Organism: Pseudomonas putida. Proteins placed by automatic annotation (unreviewed entries).

Member: ureidoglycolate lyase (EC 4.3.2.3). Genes: allA (KF715C_ch42340, A0A166KY47)
  (S)-ureidoglycolate = urea + glyoxylate [RHEA:11304]

Pathway: (S)-allantoin degradation (nitrogen metabolism) in Pseudomonas putida.
